One subsystem of EMBL GEMs Pseudovibrio axinellae DSM 24994, a genome-scale metabolic model of Pseudovibrio axinellae DSM 24994: 6 reactions and 9 genes.
The model file names no subsystems; reactions are grouped by the subsystem or pathway that their identifiers have in BiGG, VMH, KEGG or MetaCyc, so a group may be only a fragment of its pathway.

1. Isocitrate lyase, EC 4.1.3.1
   Isocitrate => Glyoxylate + Succinate  (cytosol)
   Genes: WP_068006428.1

2. Malate synthase, EC 2.3.3.9
   Acetyl-CoA + Glyoxylate + H2O => CoA + H+ + L-Malate  (cytosol)
   Genes: WP_068006318.1

3. Malic enzyme (NADP), EC 1.1.1.40
   L-Malate + NADP+ => CO2 + NADPH + Pyruvate  (cytosol)
   Genes: WP_068004602.1 or WP_068005983.1

4. Inorganic diphosphatase, EC 3.6.1.1
   H2O + Diphosphate => H+ + 2 Phosphate  (cytosol)
   Genes: WP_068005749.1 or WP_068007210.1 or WP_068008094.1 or WP_068009308.1

5. Inorganic triphosphatase, EC 3.6.1.25
   H2O + Inorganic triphosphate => H+ + Phosphate + Diphosphate  (cytosol)
   Genes: WP_068005749.1 or WP_068007210.1

6. Phosphoenolpyruvate carboxykinase, EC 4.1.1.49
   ATP + Oxaloacetate => ADP + CO2 + Phosphoenolpyruvate  (cytosol)
   Genes: WP_068004303.1

Subsystem: Anaplerotic Reactions